# Protein export - Corynebacterium atrinae
KEGG pathway catr03060
Organism: Corynebacterium atrinae (Prokaryotes > Bacteria > Actinomycetota > Corynebacterium)
Projected from a reference pathway through KEGG orthologs, so not all of it need apply to this organism.
Class: Genetic Information Processing > Folding, sorting and degradation

## Genes
- CATRI_02175: preprotein translocase subunit SecY [K03076]
- CATRI_01810: preprotein translocase subunit SecE [K03073]
- CATRI_06880: preprotein translocase subunit SecG [K03075]
- CATRI_07220: preprotein translocase subunit SecD [K03072]
- CATRI_07215: preprotein translocase subunit SecF [K03074]
- CATRI_07225: preprotein translocase subunit YajC [K03210]
- misCB (CATRI_12650): Membrane protein insertase MisCB precursor [K03217]
- yidC (CATRI_13135): Membrane protein insertase YidC [K03217]
- CATRI_03000: preprotein translocase subunit SecA [K03070; EC 7.4.2.8]
- CATRI_06225: preprotein translocase subunit SecA [K03070; EC 7.4.2.8]
- ffh (CATRI_08320): Signal recognition particle protein [K03106; EC 3.6.5.4]
- ftsY (CATRI_08340): Signal recognition particle receptor FtsY [K03110]
- arsA (CATRI_11535): Arsenical pump-driving ATPase [K01551; EC 7.3.2.7, 7.3.-.-]
- tatA (CATRI_06520): Sec-independent protein translocase protein TatA [K03116]
- tatB (CATRI_04835): Sec-independent protein translocase protein TatB [K03117]
- tatC (CATRI_06515): Sec-independent protein translocase protein TatC [K03118]
- lepB (CATRI_08180): Signal peptidase I [K03100; EC 3.4.21.89]
- lspA (CATRI_08615): Lipoprotein signal peptidase [K03101; EC 3.4.23.36]
